Protein glycosylation in Corynebacterium provencense

Class: Protein modification. Proteins placed by automatic annotation (unreviewed entries).

Other members. Genes: pmt (Csp1_08690, A0A2Z3YUF7)
